Cysteine and methionine metabolism - Roseitalea porphyridii
KEGG pathway rpod00270
Organism: Roseitalea porphyridii (Prokaryotes > Bacteria > Alphaproteobacteria > Roseitalea)
Projected from a reference pathway through KEGG orthologs, so not all of it need apply to this organism.
Class: Metabolism > Amino acid metabolism

Cysteine and methionine are sulfur-containing amino acids. Cysteine is synthesized from serine through different pathways in different organism groups. In bacteria and plants, cysteine is converted from serine (via acetylserine) by transfer of hydrogen sulfide. In animals, methionine-derived homocysteine is used as sulfur source and its condensation product with serine (cystathionine) is converted to cysteine. Cysteine is metabolized to pyruvate in multiple routes. Methionine is an essential amino acid, which animals cannot synthesize. In bacteria and plants, methionine is synthesized from aspartate. S-Adenosylmethionine (SAM), synthesized from methionine and ATP, is a methyl group donor in many important transfer reactions including DNA methylation for regulation of gene expression. SAM may also be used to regenerate methionine in the methionine salvage pathway.

Cysteine biosynthesis, serine => cysteine (module M00021, complete in this genome):
Step 1: L-Serine <=> O-Acetyl-L-serine. L-Serine + Acetyl-CoA <=> O-Acetyl-L-serine + CoA (R00586, EC 2.3.1.30). Catalysed by serine O-acetyltransferase: cysE (E0E05_10170).
Step 2: O-Acetyl-L-serine + Hydrogen sulfide => L-Cysteine. O-Acetyl-L-serine + Hydrogen sulfide <=> L-Cysteine + Acetate (R00897, EC 2.5.1.47). Catalysed by cysteine synthase: E0E05_07940.

Methionine biosynthesis, aspartate => homoserine => methionine (module M00017, partly present):
Step 1: L-Aspartate => 4-Phospho-L-aspartate. ATP + L-Aspartate <=> ADP + 4-Phospho-L-aspartate (R00480, EC 2.7.2.4). Catalysed by aspartate kinase: E0E05_15705.
Step 2: 4-Phospho-L-aspartate => L-Aspartate 4-semialdehyde. L-Aspartate 4-semialdehyde + Orthophosphate + NADP+ <=> 4-Phospho-L-aspartate + NADPH + H+ (R02291, EC 1.2.1.11). Catalysed by aspartate-semialdehyde dehydrogenase: E0E05_00715.
Step 3: L-Aspartate 4-semialdehyde <=> L-Homoserine. L-Homoserine + NAD+ <=> L-Aspartate 4-semialdehyde + NADH + H+ (R01773, EC 1.1.1.3). Catalysed by homoserine dehydrogenase: E0E05_09795. Alternatively: L-Homoserine + NADP+ <=> L-Aspartate 4-semialdehyde + NADPH + H+ (R01775, EC 1.1.1.3). Catalysed by homoserine dehydrogenase: E0E05_09795.
Step 4: L-Homoserine <=> O-Succinyl-L-homoserine. Succinyl-CoA + L-Homoserine <=> CoA + O-Succinyl-L-homoserine (R01777, EC 2.3.1.46). Catalysed by homoserine O-succinyltransferase/O-acetyltransferase: E0E05_15755.
Step 5: O-Succinyl-L-homoserine => L-Cystathionine. Reaction R03260. No gene is listed for this step.
Step 6: From the product of step 3: L-Homoserine => O-Phospho-L-homoserine. Reaction R01771. No gene is listed for this step.
Step 7: O-Phospho-L-homoserine => L-Cystathionine. Reaction R13363. No gene is listed for this step.
Step 8: L-Cystathionine => L-Homocysteine. L-Cystathionine + H2O <=> L-Homocysteine + Ammonia + Pyruvate (R01286, EC 4.4.1.13). Catalysed by cysteine-S-conjugate beta-lyase: metC (E0E05_10215).
Step 9: L-Homocysteine => L-Methionine. 5-Methyltetrahydrofolate + L-Homocysteine <=> Tetrahydrofolate + L-Methionine (R00946, EC 2.1.1.13). Catalysed by 5-methyltetrahydrofolate--homocysteine methyltransferase: bmt (E0E05_04445), E0E05_12620. Alternatively: 5-Methyltetrahydropteroyltri-L-glutamate + L-Homocysteine <=> Tetrahydropteroyltri-L-glutamate + L-Methionine (R04405, EC 2.1.1.14). Catalysed by 5-methyltetrahydropteroyltriglutamate--homocysteine methyltransferase: E0E05_11270.

Methionine degradation (module M00035, partly present):
Step 1: L-Methionine => S-Adenosyl-L-methionine. Orthophosphate + Diphosphate + S-Adenosyl-L-methionine <=> ATP + L-Methionine + H2O (R00177, EC 2.5.1.6). Catalysed by S-adenosylmethionine synthetase: E0E05_03090.
Step 2: S-Adenosyl-L-methionine => S-Adenosyl-L-homocysteine. Reaction R04858. No gene is listed for this step.
Step 3: S-Adenosyl-L-homocysteine => L-Homocysteine. S-Adenosyl-L-homocysteine + H2O <=> Adenosine + L-Homocysteine (R00192, EC 3.13.2.1). Catalysed by adenosylhomocysteinase: E0E05_01475.
Step 4: L-Serine + L-Homocysteine => L-Cystathionine. Reaction R01290. No gene is listed for this step.

Further reactions:
S-Adenosyl-L-methionine => S-Adenosylmethioninamine. S-Adenosyl-L-methionine + H+ <=> S-Adenosylmethioninamine + CO2 (R00178, EC 4.1.1.50). Catalysed by S-adenosylmethionine decarboxylase: speD (E0E05_17030).
S-Adenosylmethioninamine => 5'-Methylthioadenosine. S-Adenosylmethioninamine + Putrescine <=> 5'-Methylthioadenosine + Spermidine (R01920, EC 2.5.1.16). Catalysed by spermidine synthase: E0E05_17025.
5-Methylthio-D-ribose => S-Methyl-5-thio-D-ribose 1-phosphate. ATP + 5-Methylthio-D-ribose <=> ADP + S-Methyl-5-thio-D-ribose 1-phosphate (R04143, EC 2.7.1.100). Catalysed by 5-methylthioribose kinase: E0E05_11360.
5'-Methylthioadenosine => S-Methyl-5-thio-D-ribose 1-phosphate. 5'-Methylthioadenosine + Orthophosphate <=> Adenine + S-Methyl-5-thio-D-ribose 1-phosphate (R01402, EC 2.4.2.28). Catalysed by purine-nucleoside/S-methyl-5'-thioadenosine phosphorylase / adenosine deaminase: pgeF (E0E05_13700).
S-Methyl-5-thio-D-ribose 1-phosphate <=> S-Methyl-5-thio-D-ribulose 1-phosphate (R04420, EC 5.3.1.23). Catalysed by methylthioribose-1-phosphate isomerase: mtnA (E0E05_11355).
Methanethiol => L-Methionine. O-Acetyl-L-homoserine + Methanethiol <=> L-Methionine + Acetate (R00651, EC 2.5.1.49). Catalysed by O-acetylhomoserine (thiol)-lyase: E0E05_07130.
5'-Methylthioadenosine => 5'-S-Methyl-5'-thioinosine. 5'-Methylthioadenosine + H2O <=> 5'-S-Methyl-5'-thioinosine + Ammonia (R09660, EC 3.5.4.31). Catalysed by 5-methylthioadenosine/S-adenosylhomocysteine deaminase: E0E05_11415, E0E05_03525.
S-Methyl-5-thio-D-ribulose 1-phosphate <=> S-Methyl-1-thio-D-xylulose 5-phosphate (R12718, EC 5.3.3.23). Catalysed by S-methyl-5-thioribulose 1-phosphate isomerase: E0E05_11385.
S-Inosyl-L-homocysteine => S-Adenosyl-L-homocysteine. S-Adenosyl-L-homocysteine + H2O <=> S-Inosyl-L-homocysteine + Ammonia (R00193, EC 3.5.4.28). Catalysed by 5-methylthioadenosine/S-adenosylhomocysteine deaminase: E0E05_11415, E0E05_03525.
L-Homoserine => O-Acetyl-L-homoserine. Acetyl-CoA + L-Homoserine <=> CoA + O-Acetyl-L-homoserine (R01776, EC 2.3.1.31). Catalysed by homoserine O-succinyltransferase/O-acetyltransferase: E0E05_15755.
O-Acetyl-L-homoserine => L-Homocysteine. O-Acetyl-L-homoserine + Hydrogen sulfide <=> L-Homocysteine + Acetate (R01287, EC 2.5.1.49). Catalysed by O-acetylhomoserine (thiol)-lyase: E0E05_07130.
O-Acetyl-L-homoserine => L-Homocysteine. O-Acetyl-L-homoserine + Thiosulfate + Thioredoxin + H+ <=> L-Homocysteine + Sulfite + Thioredoxin disulfide + Acetate (R02026). Catalysed by O-acetylhomoserine (thiol)-lyase: E0E05_07130.
2-Oxobutanoate <=> (S)-2-Aminobutanoate. (S)-2-Aminobutanoate + 2-Oxoglutarate <=> 2-Oxobutanoate + L-Glutamate (R10991, EC 2.6.1.42). Catalysed by branched-chain amino acid aminotransferase: E0E05_05255, E0E05_13655.
(S)-2-Aminobutanoate => gamma-L-Glutamyl-L-2-aminobutyrate. ATP + L-Glutamate + (S)-2-Aminobutanoate <=> ADP + Orthophosphate + gamma-L-Glutamyl-L-2-aminobutyrate (R10993, EC 6.3.2.2). Catalysed by glutamate---cysteine ligase: E0E05_02370.
gamma-L-Glutamyl-L-2-aminobutyrate => Ophthalmate. ATP + gamma-L-Glutamyl-L-2-aminobutyrate + Glycine <=> ADP + Orthophosphate + Ophthalmate (R10994, EC 6.3.2.3). Catalysed by glutathione synthase: E0E05_01580.
O-Succinyl-L-homoserine => L-Homocysteine. O-Succinyl-L-homoserine + Hydrogen sulfide <=> L-Homocysteine + Succinate (R01288, EC 2.5.1.-). Catalysed by O-succinylhomoserine sulfhydrylase: E0E05_01925.
L-Cysteine <=> Pyruvate. L-Cysteine + H2O <=> Hydrogen sulfide + Pyruvate + Ammonia (R00782, EC 4.4.1.13). Catalysed by cysteine-S-conjugate beta-lyase: metC.
3-Sulfino-L-alanine => 3-Sulfinylpyruvate. 3-Sulfino-L-alanine + 2-Oxoglutarate <=> 3-Sulfinylpyruvate + L-Glutamate (R02619, EC 2.6.1.1). Catalysed by aspartate aminotransferase: E0E05_13480, E0E05_14950.
Mercaptopyruvate => 3-Mercaptolactate. 3-Mercaptolactate + NAD+ <=> Mercaptopyruvate + NADH + H+ (R03104, EC 1.1.1.27). Catalysed by L-lactate dehydrogenase: E0E05_07980.
Mercaptopyruvate => Pyruvate. Mercaptopyruvate + Thioredoxin <=> Hydrogen sulfide + Pyruvate + Thioredoxin disulfide (R03105, EC 2.8.1.2). Catalysed by thiosulfate/3-mercaptopyruvate sulfurtransferase: sseA (E0E05_07925).
L-Cysteine <=> Mercaptopyruvate. L-Cysteine + 2-Oxoglutarate <=> Mercaptopyruvate + Glutamate (R00896, EC 2.6.1.1). Catalysed by aspartate aminotransferase: E0E05_13480, E0E05_14950.
L-Cysteate <=> 3-Sulfopyruvate. L-Cysteate + 2-Oxoglutarate <=> 3-Sulfopyruvate + L-Glutamate (R02433, EC 2.6.1.1). Catalysed by aspartate aminotransferase: E0E05_13480, E0E05_14950.
D-Cysteine => Pyruvate. D-Cysteine + H2O <=> Hydrogen sulfide + Ammonia + Pyruvate (R01874, EC 4.4.1.15). Catalysed by D-cysteine desulfhydrase: E0E05_16215.
L-Cystine => Thiocysteine. L-Cystine + H2O <=> Pyruvate + Ammonia + Thiocysteine (R02408, EC 4.4.1.13). Catalysed by cysteine-S-conjugate beta-lyase: metC.
L-Serine => Dehydroalanine. L-Serine <=> Dehydroalanine + H2O (R00590, EC 4.3.1.17). Catalysed by L-serine dehydratase: E0E05_08635.
O-Phospho-L-serine <=> 3-Phosphonooxypyruvate. O-Phospho-L-serine + 2-Oxoglutarate <=> 3-Phosphonooxypyruvate + L-Glutamate (R04173, EC 2.6.1.52). Catalysed by phosphoserine aminotransferase: E0E05_14295.
3-Phosphonooxypyruvate <=> 3-Phospho-D-glycerate. 3-Phospho-D-glycerate + NAD+ <=> 3-Phosphonooxypyruvate + NADH + H+ (R01513, EC 1.1.1.95). Catalysed by D-3-phosphoglycerate dehydrogenase / 2-oxoglutarate reductase: E0E05_14290.
O-Phospho-L-serine => L-Cysteine. O-Phospho-L-serine + Hydrogen sulfide <=> L-Cysteine + Orthophosphate (R07274, EC 2.5.1.47). Catalysed by cysteine synthase: E0E05_07940.
(2R)-3-Sulfolactate <=> 3-Sulfopyruvate. (2R)-3-Sulfolactate + NAD+ <=> 3-Sulfopyruvate + NADH + H+ (R07136, EC 1.1.1.37). Catalysed by malate dehydrogenase: mdh (E0E05_00275).

Modules complete in this genome:
Cysteine biosynthesis, serine => cysteine (M00021)
